Clusters of the STRING functional association network
Organism: Paraliobacillus ryukyuensis

Mixed, incl. Peptidyl-serine acetylation, and Deglycase PfpI: DES48_103224; DES48_103222; DES48_11342; DES48_105196; GCA_900168775_03099; GCA_900168775_03308; DES48_10394; DES48_10395; DES48_10396; DES48_10397
Acetyltransferase (GNAT) domain, and Pyridine nucleotide-disulphide oxidoreductase: DES48_103224; DES48_103222; DES48_105196; GCA_900168775_03099; DES48_10397
Mixed, incl. Ribosomal protein S14, and Metalloaminopeptidase activity: rpsN; DES48_105199; map-2; DES48_11236; DES48_11266
Mixed, incl. Cupin 2, conserved barrel, and Acetyltransferase (GNAT) domain: DES48_10824; DES48_10825; DES48_10826; DES48_10827; DES48_10828
Mixed, incl. NUDIX domain, and EamA domain: DES48_10219; DES48_10220; DES48_10221; DES48_10260; DES48_101628; DES48_101629; DES48_101615; lspA; DES48_101613; DES48_10365; DES48_10366; GCA_900168775_03502; GCA_900168775_03503; GCA_900168775_03504
Mixed, incl. NUDIX domain, and Phosphoglycerate mutase family: DES48_10260; DES48_101628; DES48_101629; GCA_900168775_03502; GCA_900168775_03503; GCA_900168775_03504
Mixed, incl. Aspartyl protease, and Pseudouridine synthase, RluC/RluD: DES48_101615; lspA; DES48_101613; DES48_10365; DES48_10366
Mixed, incl. Drug resistance transporter EmrB-like, and DNA-binding HTH domain, TetR-type: DES48_10277; DES48_10278; DES48_10785; DES48_10784; DES48_101664; DES48_101663; DES48_101183; DES48_1086; DES48_1087; GCA_900168775_02883; DES48_108112; DES48_108113; DES48_108114; DES48_108116; DES48_108117; DES48_10370; DES48_10371; GCA_900168775_03367; GCA_900168775_03368; DES48_103115; DES48_103116
Mixed, incl. Drug resistance transporter EmrB-like, and CBS domain: DES48_10277; DES48_10278; DES48_101664; DES48_101663; DES48_101183; GCA_900168775_02883; DES48_108112; DES48_108113; DES48_108114; DES48_108116; DES48_108117
Mixed, incl. HIT-like domain, and Transcription regulators MarR/SlyA-like: GCA_900168775_02883; DES48_108112; DES48_108113; DES48_108114; DES48_108116; DES48_108117
Mixed, incl. VanZ-like, and DNA-binding HTH domain, TetR-type: DES48_10785; DES48_10784; DES48_1086; DES48_1087; DES48_10370; DES48_10371
Mixed, incl. Polyamine metabolic process, and Aminopeptidase: DES48_10289; DES48_10290; DES48_10291; speE; DES48_102279; GCA_900168775_00623; GCA_900168775_00624; DES48_10534; DES48_11815; DES48_10440; DES48_10442; DES48_10454; DES48_10455; DES48_10456; DES48_10457; DES48_10458; speE-2; DES48_10460; DES48_10461; DES48_10462; DES48_10463; speH; DES48_104162; DES48_101157; DES48_101159; DES48_101200; DES48_101201; pepT; DES48_10994
Mixed, incl. Polyamine metabolic process, and Arginase family: speE; DES48_102279; GCA_900168775_00623; GCA_900168775_00624; DES48_11815; DES48_10455; DES48_10456; DES48_10457; DES48_10458; speE-2; DES48_10460; DES48_10461; DES48_10462; DES48_10463; speH; DES48_10994
Polyamine metabolic process: speE; DES48_102279; DES48_11815; speE-2; speH; DES48_10994
Mixed, incl. PspA/IM30, and DRTGG domain: DES48_10455; DES48_10456; DES48_10457; DES48_10458; DES48_10460; DES48_10461; DES48_10462; DES48_10463
Mixed, incl. Aminopeptidase, and ATP-grasp fold, RimK-type: DES48_10289; DES48_10290; DES48_10291; DES48_10534; DES48_10454; DES48_104162; DES48_101157; DES48_101159; DES48_101200; DES48_101201; pepT
Creatinase/Prolidase N-terminal domain, and ArgE/DapE/ACY1/CPG2/YscS, conserved site: DES48_10534; DES48_10454; DES48_101159; DES48_101201; pepT
Mostly uncharacterized, incl. Establishment of competence for transformation, and Disulfide bond: DES48_103232; DES48_103231; DES48_103230; DES48_103229; DES48_103228; DES48_103227; DES48_103226; DES48_103223; DES48_102238; DES48_102239; DES48_102273; DES48_102274; DES48_102276; DES48_102314; DES48_106108; DES48_105106; DES48_105105; spxA; mecA; DES48_10535; DES48_10533; DES48_10532; DES48_10531; DES48_10530; nadK; DES48_1105; DES48_1104; DES48_11816; DES48_101675; DES48_101673; DES48_101670; DES48_101660; DES48_101659; DES48_101652; DES48_101466; DES48_101445; DES48_101329; DES48_101325; DES48_101309; recU; DES48_101302; DES48_101279; DES48_101241; DES48_101240; DES48_101226; DES48_1046; DES48_10410; DES48_10413; DES48_10418; DES48_10420; DES48_10421; ezrA; DES48_10450; DES48_104127; DES48_10148; DES48_108137; DES48_103153; DES48_10946
Mostly uncharacterized, incl. Establishment of competence for transformation, and Disulfide bond: DES48_103223; DES48_102238; DES48_102239; DES48_102273; DES48_102274; DES48_102276; DES48_102314; DES48_106108; DES48_105106; DES48_105105; spxA; mecA; DES48_10535; DES48_10533; DES48_10532; DES48_10531; DES48_10530; nadK; DES48_1105; DES48_1104; DES48_11816; DES48_101675; DES48_101673; DES48_101670; DES48_101660; DES48_101659; DES48_101652; DES48_101466; DES48_101445; DES48_101329; DES48_101325; DES48_101309; recU; DES48_101302; DES48_101279; DES48_101241; DES48_101240; DES48_101226; DES48_1046; DES48_10410; DES48_10413; DES48_10418; DES48_10420; DES48_10421; ezrA; DES48_10450; DES48_104127; DES48_10148; DES48_108137; DES48_103153; DES48_10946
Mostly uncharacterized, incl. Establishment of competence for transformation, and Disulfide bond: DES48_102273; DES48_102274; DES48_102276; DES48_102314; DES48_106108; DES48_105106; DES48_105105; spxA; mecA; DES48_10535; DES48_10533; DES48_10532; DES48_10531; DES48_10530; nadK; DES48_1104; DES48_101675; DES48_101673; DES48_101670; DES48_101660; DES48_101659; DES48_101652; DES48_101466; DES48_101445; DES48_101329; DES48_101309; recU; DES48_101302; DES48_101279; DES48_101241; DES48_101240; DES48_101226; DES48_1046; DES48_10410; DES48_10413; DES48_10418; DES48_10420; DES48_10421; ezrA; DES48_10450; DES48_104127; DES48_10148; DES48_108137
Mostly uncharacterized, incl. Thioredoxin-like superfamily, and NAD kinase: DES48_102273; DES48_102274; DES48_102314; spxA; DES48_10535; DES48_10533; DES48_10532; DES48_10531; DES48_10530; nadK; DES48_1104; DES48_101673; DES48_101652; DES48_101445; DES48_101329; DES48_101309; recU; DES48_101302; DES48_101279; DES48_101241; DES48_101226; DES48_1046; DES48_10413; ezrA; DES48_10450; DES48_104127; DES48_10148
Mostly uncharacterized, incl. Thioredoxin-like superfamily, and NAD kinase: DES48_102273; DES48_102274; spxA; DES48_10535; DES48_10533; DES48_10532; DES48_10531; DES48_10530; nadK; DES48_101652; DES48_101445; DES48_101309; recU; DES48_101302; ezrA; DES48_10450
Mostly uncharacterized, incl. DivIVA domain, and N-6 DNA Methylase: DES48_102273; DES48_102274; spxA; DES48_10535; DES48_101652; DES48_101445; DES48_101309; recU; DES48_101302; ezrA; DES48_10450
Mixed, incl. DivIVA domain, and Fibronectin type III: DES48_101652; DES48_101309; recU; DES48_101302; ezrA
Mixed, incl. NAD kinase, and Oxygen binding: DES48_10533; DES48_10532; DES48_10531; DES48_10530; nadK
Mixed, incl. Ribosomal protein L7Ae/L30e/S12e/Gadd45, and Initiation factor: rimP; nusA; DES48_101504; DES48_101503; infB
Mostly uncharacterized, incl. RQC domain, and PepSY domain: DES48_102314; DES48_1104; DES48_101673; DES48_101329; DES48_101279; DES48_101241; DES48_101226; DES48_1046; DES48_10413; DES48_104127; DES48_10148
Mixed, incl. RQC domain, and PepSY domain: DES48_1104; DES48_101279; DES48_101241; DES48_10413; DES48_10148
Mixed, incl. YheA/YmcA-like domain superfamily, and Molecular adaptor activity: DES48_102276; DES48_106108; DES48_105106; DES48_105105; mecA; DES48_101675; DES48_101670; DES48_101660; DES48_101659; DES48_101466; DES48_101240; DES48_10410; DES48_108137
Mixed, incl. YheA/YmcA-like domain superfamily, and LexA-binding, inner membrane-associated putative hydrolase: DES48_102276; DES48_101670; DES48_101660; DES48_101466; DES48_101240; DES48_108137
Mixed, incl. Choline/ethanolamine kinase, and Disulfide bond: DES48_106108; DES48_105106; DES48_105105; DES48_101659; DES48_10410
Mixed, incl. Lipase activity, and 50S ribosomal protein L30e-like: DES48_102238; DES48_102239; DES48_1105; DES48_11816; DES48_101325; DES48_103153
Mixed, incl. PAS fold, and tRNA 3-trailer cleavage: DES48_103231; DES48_103230; DES48_103229; DES48_103228; DES48_103227
Mixed, incl. Zinc-finger, and DnaD domain: mutM; DES48_10482; coaE; DES48_10485; nrdR; DES48_10487; DES48_10488
Mixed, incl. Teichoic acid metabolic process, and Hexokinase activity: DES48_101134; DES48_101136; DES48_101137; DES48_101138; DES48_108150
Mixed, incl. Endoribonuclease activity, and ArsC family: DES48_103288; DES48_102190; DES48_102284; rpoE; DES48_10686; DES48_10688; DES48_10689; DES48_1053; DES48_1052; rnj; DES48_1186; rny; DES48_11176; DES48_11175; DES48_11174
Mixed, incl. Ribonuclease J, domain 2, and K Homology domain, type 1: DES48_103288; DES48_102190; DES48_102284; rpoE; rnj; DES48_1186; rny
Mixed, incl. Ribonuclease M5 activity, and SNase-like, OB-fold superfamily: DES48_10686; DES48_10688; DES48_10689; DES48_1053; DES48_1052
Mixed, incl. Nuclease-related domain, and Predicted phosphoesterase, YhaO type: DES48_102325; GCA_900168775_00630; DES48_102534; DES48_102535; ku; DES48_10614; DES48_10756; DES48_10755; DES48_10741; DES48_105145; DES48_105124; DES48_105123; DES48_105122; DES48_105121; DES48_105120; DES48_105119; DES48_10540; DES48_11048; GCA_900168775_01439; DES48_10432; rnhC; DES48_104120; DES48_104121; DES48_104122; mutS2
Mixed, incl. Predicted phosphoesterase, YhaO type, and Uncharacterized protein YhaN, AAA domain: DES48_102535; ku; DES48_10756; DES48_10755; DES48_105124; DES48_105123; DES48_105122; DES48_105121; DES48_105120; DES48_105119; rnhC; DES48_104120; DES48_104121; DES48_104122; mutS2
